Organism: Paenibacillus xylanivorans. Proteins placed by automatic annotation (unreviewed entries).

Sub-pathway: AMP from IMP
Step 1 of 2: adenylosuccinate synthase (EC 6.3.4.4). Genes: purA (AMS66_17190, A0A0M9BN05)
  IMP + L-aspartate + GTP = N(6)-(1,2-dicarboxyethyl)-AMP + GDP + phosphate + 2 H(+) [RHEA:15753]
Step 2 of 2: adenylosuccinate lyase (EC 4.3.2.2). Genes: AMS66_12940 (A0A0N0C4P9)
  N(6)-(1,2-dicarboxyethyl)-AMP = fumarate + AMP [RHEA:16853]
  (2S)-2-[5-amino-1-(5-phospho-beta-D-ribosyl)imidazole-4-carboxamido]succinate = 5-amino-1-(5-phospho-beta-D-ribosyl)imidazole-4-carboxamide + fumarate [RHEA:23920]

Pathway: AMP biosynthesis via de novo pathway (purine metabolism) in Paenibacillus xylanivorans.
